Lysine degradation - Candidatus Liberibacter asiaticus psy62
KEGG pathway las00310
Organism: Candidatus Liberibacter asiaticus psy62 (Prokaryotes > Bacteria > Alphaproteobacteria > Liberibacter)
Projected from a reference pathway through KEGG orthologs, so not all of it need apply to this organism.
Class: Metabolism > Amino acid metabolism

## Reactions
* [Dihydrolipoyllysine-residue succinyltransferase] S-glutaryldihydrolipoyllysine => Glutaryl-CoA. Glutaryl-CoA + Enzyme N6-(dihydrolipoyl)lysine <=> CoA + [Dihydrolipoyllysine-residue succinyltransferase] S-glutaryldihydrolipoyllysine (R02571, EC 2.3.1.61). Catalysed by 2-oxoglutarate dehydrogenase E2 component (dihydrolipoamide succinyltransferase): sucB (CLIBASIA_04770).
* Enzyme N6-(dihydrolipoyl)lysine => Enzyme N6-(lipoyl)lysine. Enzyme N6-(dihydrolipoyl)lysine + NAD+ <=> Enzyme N6-(lipoyl)lysine + NADH + H+ (R07618, EC 1.8.1.4). Catalysed by dihydrolipoyl dehydrogenase: lpdA (CLIBASIA_02810), lpdA (CLIBASIA_04775).
* L-Lysine <=> (3S)-3,6-Diaminohexanoate (R00461, EC 5.4.3.2). Catalysed by lysine 2,3-aminomutase: kamA (CLIBASIA_04835).
